A pathway in Rattus norvegicus.

Steps of the pathway:
- Top3b binds Tdrd3:TDRD3-TOP3B type IA topoisomerase complex:Top3b complex (PMID 35748872)
- Tdrd3:TDRD3-TOP3B type IA topoisomerase complex:Top3b complex -> Alter DNA and RNA topology (PMID 35748872)
- YPEL1 -> Involved in craciofacial development (dashed line; PMID 11473580)
- Mapk1 -> [MAPK signaling pathway] (PMID 11942415)
- Ydjc => Ydjc {U} (stimulated by Cdc16; PMID 31485224)
- Ccdc116 -> Unknown function
- Ppil2 binds Snrnp200:Crnkl1:Srrm2:Plrg1:Sf3a3:Snrpb2:Sf3a1:Rnf113a1:AABR07008904.1 (Cwc15-ps3):Sf3a2:Aqr:Ppil4:Phf5a:Sf3b5:Ppil1:Rbm22:Xab2:Snrpd2:Dhx16:Sf3b3:Snrpe:Sf3b4:Snrpf:Eftud2:Snrpd1:Snrpb:Snrpd3:Cwc22:Cdc5l:Bud31:Prpf8:Snrnp40:Ppie:Snrpg:SNW1:Sf3b2:Ppil2:Snrpa1:Sf3b1:Major Spliceosomal B-act-II complex complex (PMID 29361316)
- Camk1 {P} => Camk1 (stimulated by Ppm1f; PMID 11726284)
- Uba1 stimulates Ube2l3 (PMID 34199813)
- Ube2l3 binds Rnf19b (PMID 16709802)
- Ube2l3 stimulates Nedd4 (PMID 19240029)
- Ube2l3 stimulates AABR07001519.1 (Prkn) (PMID 19240024)
- Ube2l3 stimulates Arih1 (PMID 21532592)
- Ube2l3 binds Cbl (PMID 10966114)
- Ube2l3 binds Ube3a (PMID 16142244)
- Xbp1 stimulates Sdf2l1 (PMID 30814508)
- Sdf2l1 binds Lrp4 (from SIGNOR - Not sure of the validity of the reference; PMID 24140340)
- Sdf2l1 binds Canx:Erp29:Hspa5:Pdia2:Ppib:Calr:Dnajb11:Sdf2l1:Cabp1:Hyou1:Pdia4:Hsp90b1:Uggt1 complex (PMID 12475965)
- Canx:Erp29:Hspa5:Pdia2:Ppib:Calr:Dnajb11:Sdf2l1:Cabp1:Hyou1:Pdia4:Hsp90b1:Uggt1 complex -> Folding of nascent protein (PMID 12475965)
- Uba6 stimulates Ube2l3 (PMID 34199813)
- Atf6 stimulates Sdf2l1 (PMID 30814508)
- Camk2a {P} => Camk2a (stimulated by Ppm1f; PMID 15140879)
- Ptpa => Ptpa {U} (stimulated by Ydjc; PMID 31485224)
- Ptpa -| Mapk1 (PMID 31485224)
- Camk4 {P} => Camk4 (stimulated by Ppm1f; PMID 11726284)
- Chek1 {P} => Chek1 (stimulated by Ppm1f; PMID 31944151)
- Pak1 {P} => Pak1 (stimulated by Ppm1f; PMID 20016286)
- Pak1 -| [Apoptosis] (PMID 28906490)
- Pak2 {P} => Pak2 (stimulated by Ppm1f; PMID 20016286)
- Vpreb1 (Vpreb1b) binds Pre-BCR Complex:Cd79b:AABR07034739.1 (Iglc1):Cd79a:Vpreb1 (Vpreb1b) complex (PMID 30498490)
- Zfp280b stimulates Mdm2 (PMID 24236047)
- Mdm2 -| Tp53 (PMID 35563397)
- PRAME drives transcription or translation of PRAME (inhibited by Sox9; PMID 19273910)
- PRAME binds AABR07044940.1 (Eloc-ps4):E3 ubiquitin ligase complex:RGD1304870 (Elob-ps4):PRAME:RBX1:Cul2 complex (PMID 26138980)
- AABR07044940.1 (Eloc-ps4):E3 ubiquitin ligase complex:RGD1304870 (Elob-ps4):PRAME:RBX1:Cul2 complex -> Degradtion of target protein (PMID 26138980)
- Ggt1 -> Regulation of glutathione metabolism (dashed line)
- AABR07034739.1 (Iglc1) -> Involved in early B-cell development (PMID 33538776)
- Rsph14 binds Rsph3:Rsph6a:Rsph9:Dydc1:Nme5:Dnajb13:Ppil6:Ak8:Ropn1l:Rsph14:Dynll1:Iqub:Radial Spoke Complex complex (PMID 39849482)
- Rab36 binds Rilp (requires GTP; dashed line; PMID 22637480)
- Rilp -> Clustering of LAMP1-positive Lysosomes (PMID 22637480)
- Gnaz -> [G Protein Signalling] (PMID 12865075)
- Bcr -> [Transcriptional regulation of memory B cell differentiation] (PMID 30090624)
- RPS14 => RPS14 {U} (inhibited by ZNF280A; PMID 36059657)
- RPS14 {U} binds RPS11:RPS29 (Rps29-ps19):Rack1:Rps15a:Rps5:AABR07052430.1 (Rps3l1):Rps9:Rps8:AABR07048031.1 (Rps13l1):RPS3A:AABR07042892.1 (Rps18l2):RPS16:RPS14:Rps28:RPS25:RPS23:Rps20:RPS26 (Rps26l6):RPSA (Rpsa-ps4):RPS7 (Rps7-ps23):RPS10:RPS19:AC099108.1 (Rps24l3):AABR07016578.1 (Rps12l10):RPS6:RPS27A:AABR07004876.1 (Fau):AABR07018244.1 (Rps17-ps14):Rps15:RPS2:RPS21 (LOC100359505):40S cytosolic small ribosomal subunit complex (PMID 23636399)

Gene products (139): Snrnp200, Crnkl1, Srrm2, Plrg1, Sf3a3, Snrpb2, Sf3a1, Rnf113a1, Cwc15-ps3, Sf3a2, Aqr, Ppil4, Phf5a, Sf3b5, Ppil1, Rbm22, Xab2, Snrpd2, Dhx16, Sf3b3, Snrpe, Sf3b4, Snrpf, Eftud2, Snrpd1, Snrpb, Snrpd3, Cwc22, Cdc5l, Bud31, Prpf8, Snrnp40, Ppie, Snrpg, SNW1, Sf3b2, Ppil2, Snrpa1, Sf3b1, Rsph3, Rsph6a, Rsph9, Dydc1, Nme5, Dnajb13, Ppil6, Ak8, Ropn1l, Rsph14, Dynll1, Iqub, Rps11, Rps29-ps19, Rack1, Rps15a, Rps5, Rps3l1, Rps9, Rps8, Rps13l1, Rps3a, Rps18l2, RPS16, Rps14, Rps28, Rps25, RPS23, Rps20, Rps26l6, Rpsa-ps4, Rps7-ps23, Rps10, Rps19, Rps24l3, Rps12l10, Rps6, Rps27a, Fau, Rps17-ps14, Rps15, Rps2, LOC100359505, Canx, Bcr, Xbp1, Erp29, Cdc16, Ccdc116, Eloc-ps4, Mdm2, Ube2l3, Hspa5, Iglc1, Zfp280b, Arih1, Mapk1, Cbl, Prkn, Ube3a, Pdia2, Sdf2l1, Uba1, Atf6, Cd79b, Ppib, Ggt1, Calr, Rilp, Dnajb11, Rab36, Rnf19b, Uba6, Tp53, Cabp1, Ypel1, Nedd4, Hyou1, Ptpa, Lrp4, Vpreb1b, Sox9, Gnaz, Pdia4, Hsp90b1, Uggt1, Cd79a, Ydjc, Pak1, Top3b, Tdrd3, Camk1, Pak2, Camk4, Chek1, Camk2a, Ppm1f, Elob-ps4, Rbx1, Cul2

Small molecules: GTP

Pathway name: 22q11.2 distal CNV
Rattus norvegicus pathway, WikiPathways WP5546
This pathway was inferred from Homo sapiens pathway WP5546.gpml (WP5546_r140338) with a 90.0% conversion rate.
Classified as: chromosome 22q11.2 deletion syndrome, distal; genetic disease

This is the molecular pathway around the 22q11.2 distal copy number variation (CNV). For the more common proximal CNV, please see WP4657.

Linked pathways: G Protein Signalling; MAPK signaling pathway; Transcriptional regulation of memory B cell differentiation; Apoptosis
Diagram labels: chr22:21,920,127; chr22:23,653,646
References:
- Hoshi T et al. (2013) Mesdc2 plays a key role in cell-surface expression of Lrp4 and postsynaptic specialization in myotubes. FEBS Lett. PMID 24140340
- Nottingham RM et al. (2012) RUTBC2 protein, a Rab9A effector and GTPase-activating protein for Rab36. J Biol Chem. PMID 22637480
- Kim PR et al. (2020) Phosphatase POPX2 interferes with cell cycle by interacting with Chk1. Cell Cycle. PMID 31944151
- Su S et al. (2022) A dual-activity topoisomerase complex regulates mRNA translation and turnover. Nucleic Acids Res. PMID 35748872
- Zhang W et al. (2002) MAPK signal pathways in the regulation of cell proliferation in mammalian cells. Cell Res. PMID 11942415
- Lin HC et al. (2015) SELENOPROTEINS. CRL2 aids elimination of truncated selenoproteins produced by failed UGA/Sec decoding. Science. PMID 26138980
- Harvey BP et al. (2004) Regulation of the multifunctional Ca2+/calmodulin-dependent protein kinase II by the PP2C phosphatase PPM1F in fibroblasts. J Biol Chem. PMID 15140879
- Zheng N et al. (2000) Structure of a c-Cbl-UbcH7 complex: RING domain function in ubiquitin-protein ligases. Cell. PMID 10966114
- Farlie P et al. (2001) Ypel1: a novel nuclear protein that induces an epithelial-like morphology in fibroblasts. Genes Cells. PMID 11473580
- Susila A et al. (2010) The POPX2 phosphatase regulates cancer cell motility and invasiveness. Cell Cycle. PMID 20016286
- Passeron T et al. (2009) Upregulation of SOX9 inhibits the growth of human and mouse melanomas and restores their sensitivity to retinoic acid. J Clin Invest. PMID 19273910
- Guo Q et al. (2025) Effect of extracellular vesicle ZNF280B derived from lung cancer stem cells on lung cancer progression. Cancer Biol Ther. PMID 39819193
- Offermanns S (2003) G-proteins as transducers in transmembrane signalling. Prog Biophys Mol Biol. PMID 12865075
- Winkler TH et al. (2018) The Role of the Pre-B Cell Receptor in B Cell Development, Repertoire Selection, and Tolerance. Front Immunol. PMID 30498490
- Haselbach D et al. (2018) Structure and Conformational Dynamics of the Human Spliceosomal B(act) Complex. Cell. PMID 29361316
- Hu T et al. (2025) IQUB mutation induces radial spoke 1 deficiency causing asthenozoospermia with normal sperm morphology in humans and mice. Cell Commun Signal. PMID 39849482
- Weng T et al. (2017) POPX2 phosphatase regulates apoptosis through the TAK1-IKK-NF-κB pathway. Cell Death Dis. PMID 28906490
- Fortier JM et al. (2006) NK lytic-associated molecule, involved in NK cytotoxic function, is an E3 ligase. J Immunol. PMID 16709802
- Koo N et al. (2022) Therapeutics Targeting p53-MDM2 Interaction to Induce Cancer Cell Death. Int J Mol Sci. PMID 35563397
- Takeuchi M et al. (2001) Identification and characterization of CaMKP-N, nuclear calmodulin-dependent protein kinase phosphatase. J Biochem. PMID 11726284
- Uchiki T et al. (2009) The ubiquitin-interacting motif protein, S5a, is ubiquitinated by all types of ubiquitin ligases by a mechanism different from typical substrate recognition. J Biol Chem. PMID 19240029
- Abbas T et al. (2009) p21 in cancer: intricate networks and multiple activities. Nat Rev Cancer. PMID 19440234
- Anger AM et al. (2013) Structures of the human and Drosophila 80S ribosome. Nature. PMID 23636399
- Eletr ZM et al. (2005) E2 conjugating enzymes must disengage from their E1 enzymes before E3-dependent ubiquitin and ubiquitin-like transfer. Nat Struct Mol Biol. PMID 16142244
- Damek-Poprawa M et al. (2009) Melanoregulin (MREG) modulates lysosome function in pigment epithelial cells. J Biol Chem. PMID 19240024
- Tian B et al. (2022) Downregulation of ZNF280A inhibits proliferation and tumorigenicity of colorectal cancer cells by promoting the ubiquitination and degradation of RPS14. Front Oncol. PMID 36059657
- Bui QT et al. (2021) Ubiquitin-Conjugating Enzymes in Cancer. Cells. PMID 34199813
- Sasako T et al. (2019) Hepatic Sdf2l1 controls feeding-induced ER stress and regulates metabolism. Nat Commun. PMID 30814508
- Yam-Puc JC et al. (2018) Role of B-cell receptors for B-cell development and antigen-induced differentiation. F1000Res. PMID 30090624
- Gao S et al. (2013) Zinc Finger 280B regulates sGCα1 and p53 in prostate cancer cells. PLoS One. PMID 24236047
- Tull TJ et al. (2021) Human marginal zone B cell development from early T2 progenitors. J Exp Med. PMID 33538776
- Kim EJ et al. (2019) YDJC Induces Epithelial-Mesenchymal Transition via Escaping from Interaction with CDC16 through Ubiquitination of PP2A. J Oncol. PMID 31485224
- Wenzel DM et al. (2011) UBCH7 reactivity profile reveals parkin and HHARI to be RING/HECT hybrids. Nature. PMID 21532592
- Meunier L et al. (2002) A subset of chaperones and folding enzymes form multiprotein complexes in endoplasmic reticulum to bind nascent proteins. Mol Biol Cell. PMID 12475965